Fatty Acid Metabolism in Methyloceanibacter methanicus R 67174
Subsystem of EMBL GEMs Methyloceanibacter methanicus R 67174, a genome-scale metabolic model of Methyloceanibacter methanicus R 67174. It holds 3 reactions.
The model file names no subsystems; reactions are grouped by the subsystem or pathway that their identifiers have in BiGG, VMH, KEGG or MetaCyc, so a group may be only a fragment of its pathway.

1. PLCD
   H2O + Phosphatidyl 1D myo inositol -> 1,2-Diacyl-sn-glycerol (dihexadecanoyl, n-C16:0) + H+ + 1D-myo-Inositol 1-phosphate  (cytosol)

2. PLIPA1E160, EC 3.1.1.32
   H2O + Phosphatidylethanolamine (dihexadecanoyl, n-C16:0) -> 2-Acyl-sn-glycero-3-phosphoethanolamine (n-C16:0) + H+ + Hexadecanoate (n-C16:0)  (cytosol)

3. PLIPA1E180, EC 3.1.1.32
   H2O + Phosphatidylethanolamine (dioctadecanoyl, n-C18:0) -> 2-Acyl-sn-glycero-3-phosphoethanolamine (n-C18:0) + H+ + Octadecanoate (n-C18:0)  (cytosol)